C4 photosynthetic carbon assimilation cycle, NADP-ME type in Chrysoparadoxa australica
Subsystem of phaeogem Chrysoparadoxa australica, a genome-scale metabolic model of Chrysoparadoxa australica. It holds 5 reactions and 19 genes.

reaction | equation | compartment | EC | gene rule | PMID
MALATE-DEHYDROGENASE-NADP+-RXN: malate dehydrogenase (NADP+) | (S)-malate + NADP+ <=> H+ + NADPH + oxaloacetate | cytosol | - | C_australica_Contig_153_13_1 | -
MALIC-NADP-RXN: (S)-Malate:NADP+ oxidoreductase(oxaloacetate-decarboxylating) | (S)-malate + NADP+ => pyruvate + CO2 + NADPH | cytosol | - | (C_australica_Contig_11_4_13) or (C_australica_Contig_671_11_5) or (C_australica_Contig_21397_1_1) or (C_australica_Contig_690_8_1) or (C_australica_Contig_14168_1_1) | -
PYRUVATEORTHOPHOSPHATE-DIKINASE-RXN: ATP:pyruvate,orthophosphate phosphotransferase | pyruvate + phosphate + ATP <=> H+ + phosphoenolpyruvate + AMP + diphosphate | cytosol | - | (C_australica_Contig_6856_1_1) or (C_australica_Contig_5960_1_1) or (C_australica_Contig_3005_1_1 and C_australica_Contig_6856_1_1 and C_australica_Contig_389_13_2) | -
PEPCARBOX-RXN: phosphoenolpyruvate carboxylase | phosphoenolpyruvate + hydrogencarbonate => phosphate + oxaloacetate | cytosol | - | (C_australica_Contig_6340_1_1) or (C_australica_Contig_870_2_1) or (C_australica_Contig_10_13_1) or (C_australica_Contig_6340_1_1 and C_australica_Contig_10_13_1) | -
RXN0-5224: Carbonic acid hydro-lyase | hydrogencarbonate + H+ <=> CO2 + H2O | cytosol | - | (C_australica_Contig_504_2_2) or (C_australica_Contig_305_8_1 and C_australica_Contig_1146_5_1) or (C_australica_Contig_567_5_1) or (C_australica_Contig_600_9_1) or (C_australica_Contig_69_27_1) or (C_australica_Contig_567_5_1 and C_australica_Contig_504_2_2) | -

Genes: C_australica_Contig_153_13_1, C_australica_Contig_11_4_13, C_australica_Contig_671_11_5, C_australica_Contig_21397_1_1, C_australica_Contig_690_8_1, C_australica_Contig_14168_1_1, C_australica_Contig_6340_1_1, C_australica_Contig_870_2_1, C_australica_Contig_10_13_1, C_australica_Contig_6856_1_1, C_australica_Contig_5960_1_1, C_australica_Contig_3005_1_1, C_australica_Contig_389_13_2, C_australica_Contig_504_2_2, C_australica_Contig_305_8_1, C_australica_Contig_1146_5_1, C_australica_Contig_567_5_1, C_australica_Contig_600_9_1, C_australica_Contig_69_27_1